A KEGG organism pathway
Organism: Phototrophicus methaneseepsis (Prokaryotes > Bacteria > Chloroflexota > Phototrophicus)
The steps and any description are KEGG's general ones. This genome's genes are matched to them by orthology.

[Reactions]
  1-Acyl-sn-glycerol 3-phosphate => Phosphatidate. Phosphatidate + CoA <=> 1-Acyl-sn-glycerol 3-phosphate + Acyl-CoA (R02241, EC 2.3.1.51). Catalysed by 1-acyl-sn-glycerol-3-phosphate acyltransferase: G4Y79_13235.
  1-Acylglycerol => Glycerol. 1-Acylglycerol + H2O <=> Glycerol + Fatty acid (R01351, EC 3.1.1.23). Catalysed by acylglycerol lipase: G4Y79_21465.
  UDP-glucose => UDP-6-sulfoquinovose. UDP-glucose + Sulfite <=> UDP-6-sulfoquinovose + H2O (R05775, EC 3.13.1.1). Catalysed by UDP-sulfoquinovose synthase: G4Y79_16095.
  Glycerol => sn-Glycerol 3-phosphate. ATP + Glycerol <=> ADP + sn-Glycerol 3-phosphate (R00847, EC 2.7.1.30). Catalysed by glycerol kinase: glpK (G4Y79_11110).
  Acyl phosphate + sn-Glycerol 3-phosphate => 1-Acyl-sn-glycerol 3-phosphate. Acyl phosphate + sn-Glycerol 3-phosphate <=> 1-Acyl-sn-glycerol 3-phosphate + Orthophosphate (R12241, EC 2.3.1.275). Catalysed by acyl phosphate:glycerol-3-phosphate acyltransferase: G4Y79_10100, G4Y79_17130.
  Digalactosyl-diacylglycerol => 1,2-Diacyl-3-beta-D-galactosyl-sn-glycerol. Digalactosyl-diacylglycerol + H2O <=> 1,2-Diacyl-3-beta-D-galactosyl-sn-glycerol + D-Galactose (R04470, EC 3.2.1.22). Catalysed by alpha-galactosidase: melA (G4Y79_03095), G4Y79_09520, G4Y79_18455; alpha-galactosidase: G4Y79_03025.
  D-Glyceraldehyde <=> D-Glycerate. D-Glyceraldehyde + NAD+ + H2O <=> D-Glycerate + NADH + H+ (R01752, EC 1.2.1.3). Catalysed by aldehyde dehydrogenase (NAD+): G4Y79_06815.
  D-Glycerate => 2-Phospho-D-glycerate. D-Glycerate + ATP <=> 2-Phospho-D-glycerate + ADP (R08572, EC 2.7.1.165). Catalysed by glycerate 2-kinase: G4Y79_19980.
  Acyl-[acyl-carrier protein] => Acyl phosphate. Acyl-[acyl-carrier protein] + Orthophosphate <=> Acyl phosphate + Acyl-carrier protein (R12240, EC 2.3.1.274). Catalysed by phosphate acyltransferase: plsX (G4Y79_16005).

The pathway described above: Glycerolipid metabolism - Phototrophicus methaneseepsis
KEGG pathway pmet00561
Class: Metabolism > Lipid metabolism
